A KEGG organism pathway
Organism: Meiothermus ruber DSM 1279 (Prokaryotes > Bacteria > Deinococcota > Meiothermus)
The steps and any description are KEGG's general ones. This genome's genes are matched to them by orthology.

Reaction sequence 1
(1) Chorismate => 3-[(1-Carboxyvinyl)oxy]benzoate. Chorismate <=> 3-[(1-Carboxyvinyl)oxy]benzoate + H2O (R10666, EC 4.2.1.151). Catalysed by chorismate dehydratase: Mrub_0786.
(2) 3-[(1-Carboxyvinyl)oxy]benzoate => 6-Amino-6-deoxyfutalosine. S-Adenosyl-L-methionine + 3-[(1-Carboxyvinyl)oxy]benzoate + H2O <=> 6-Amino-6-deoxyfutalosine + L-Methionine + HCO3- (R10667, EC 2.5.1.120). Catalysed by aminodeoxyfutalosine synthase: Mrub_0787.
(3) 6-Amino-6-deoxyfutalosine => Futalosine. 6-Amino-6-deoxyfutalosine + H2O <=> Futalosine + Ammonia (R10695, EC 3.5.4.40). Catalysed by aminodeoxyfutalosine deaminase: Mrub_1743.
(4) Futalosine => Dehypoxanthine futalosine. Futalosine + H2O <=> Dehypoxanthine futalosine + Hypoxanthine (R08587, EC 3.2.2.26). Catalysed by futalosine hydrolase: Mrub_0986.
(5) Dehypoxanthine futalosine => Cyclic dehypoxanthine futalosine. Dehypoxanthine futalosine + S-Adenosyl-L-methionine <=> Cyclic dehypoxanthine futalosine + 5'-Deoxyadenosine + L-Methionine (R08588, EC 1.21.98.1). Catalysed by cyclic dehypoxanthinyl futalosine synthase: Mrub_1789.
(6) Cyclic dehypoxanthine futalosine => 1,4-Dihydroxy-6-naphthoate. Cyclic dehypoxanthine futalosine <=> 1,4-Dihydroxy-6-naphthoate + Glycerone (R08589, EC 4.1.99.29). Catalysed by 5,8-dihydroxy-2-naphthoate synthase: Mrub_0885.

Further reactions
  (1R,6R)-6-Hydroxy-2-succinylcyclohexa-2,4-diene-1-carboxylate => 2-Succinylbenzoate. 2-Succinylbenzoate + H2O <=> (1R,6R)-6-Hydroxy-2-succinylcyclohexa-2,4-diene-1-carboxylate (R04031, EC 4.2.1.113). Catalysed by o-succinylbenzoate synthase: Mrub_1741.
  1,4-Dihydroxy-2-naphthoyl-CoA => 1,4-Dihydroxy-2-naphthoate. 1,4-Dihydroxy-2-naphthoyl-CoA + H2O <=> 1,4-Dihydroxy-2-naphthoate + CoA (R07262, EC 3.1.2.28). Catalysed by 1,4-dihydroxy-2-naphthoyl-CoA hydrolase: Mrub_2101.
  4-Hydroxybenzoate + all-trans-Polyprenyl diphosphate => 4-Hydroxy-3-polyprenylbenzoate. all-trans-Polyprenyl diphosphate + 4-Hydroxybenzoate <=> 4-Hydroxy-3-polyprenylbenzoate + Diphosphate (R05000, EC 2.5.1.39). Catalysed by 4-hydroxybenzoate polyprenyltransferase: Mrub_0176.
  2-Methoxy-6-all-trans-polyprenyl-1,4-benzoquinol => 5-Methoxy-2-methyl-3-(all-trans-polyprenyl)benzene-1,4-diol. S-Adenosyl-L-methionine + 2-Methoxy-6-all-trans-polyprenyl-1,4-benzoquinol <=> S-Adenosyl-L-homocysteine + 5-Methoxy-2-methyl-3-(all-trans-polyprenyl)benzene-1,4-diol (R09737, EC 2.1.1.201). Catalysed by demethylmenaquinone methyltransferase / 2-methoxy-6-polyprenyl-1,4-benzoquinol methylase: Mrub_1652.
  Demethylmenaquinol => Menaquinol. Demethylmenaquinol + S-Adenosyl-L-methionine <=> Menaquinol + S-Adenosyl-L-homocysteine (R09736, EC 2.1.1.163). Catalysed by demethylmenaquinone methyltransferase / 2-methoxy-6-polyprenyl-1,4-benzoquinol methylase: Mrub_1652.
  4-Hydroxy-3-polyprenylbenzoate => 2-Polyprenylphenol. 2-Polyprenylphenol + CO2 <=> 4-Hydroxy-3-polyprenylbenzoate (R04985, EC 4.1.1.98). Catalysed by 4-hydroxy-3-polyprenylbenzoate decarboxylase: Mrub_0730; flavin prenyltransferase: Mrub_0451.
  Phylloquinone => Phylloquinol. Phylloquinone + NADH + H+ <=> Phylloquinol + NAD+ (R03816, EC 1.6.5.2). Catalysed by NAD(P)H dehydrogenase (quinone): Mrub_1125.
  Menaquinone => Menaquinol. Menaquinone + H+ + NADH <=> Menaquinol + NAD+ (R02964, EC 1.6.5.2). Catalysed by NAD(P)H dehydrogenase (quinone): Mrub_1125.
  2-Polyprenyl-6-methoxy-1,4-benzoquinone + S-Adenosyl-L-methionine <=> 2-Polyprenyl-3-methyl-6-methoxy-1,4-benzoquinone + S-Adenosyl-L-homocysteine (R08774). Catalysed by demethylmenaquinone methyltransferase / 2-methoxy-6-polyprenyl-1,4-benzoquinol methylase: Mrub_1652.

Name of this pathway: Ubiquinone and other terpenoid-quinone biosynthesis - Meiothermus ruber DSM 1279
KEGG pathway mrb00130
Class: Metabolism > Metabolism of cofactors and vitamins

Ubiquinone (UQ), also called coenzyme Q, and plastoquinone (PQ) are electron carriers in oxidative phosphorylation and photosynthesis, respectively. The quinoid nucleus of ubiquinone is derived from the shikimate pathway; 4-hydroxybenzoate is directly formed from chorismate in bacteria, while it can be formed from either chorismate or tyrosine in yeast. The following biosynthesis of terpenoid moiety involves reactions of prenylation, decarboxylation, and three hydroxylations alternating with three methylations. The order of these reactions are somewhat different between bacteria and yeast. Phylloquinone (vitamin K1), menaquinone (vitamin K2), and tocopherol (vitamin E) are fat-soluble vitamins. Phylloquinone is a compound present in all photosynthetic plants serving as a cofactor for photosystem I-mediated electron transport. Menaquinone is an obligatory component of the electron-transfer pathway in bacteria.

Modules complete in this genome
  Menaquinone biosynthesis, futalosine pathway (M00930)
